Organism: Physcomitrium patens
Source: MapMan bin assignment (MapMan store resource 542)

E1 2-oxoisovalerate subcomplex (2):
pp3c20_1720v3.1, pp3c7_4810v3.1

Lipoamide acyltransferase component E2 (1):
pp3c7_200v3.1

Dihydrolipoamide component E3 (1):
pp3c17_14660v3.1

MapMan bin: Amino acid metabolism > amino acid degradation > branched-chain amino acids > branched-chain alpha-keto acid dehydrogenase complex
Identifier: 4.6.7.2
Parent bin: Amino acid metabolism > amino acid degradation > branched-chain amino acids
Child terms with annotated genes: Amino acid metabolism > amino acid degradation > branched-chain amino acids > branched-chain alpha-keto acid dehydrogenase complex > E1 2-oxoisovalerate dehydrogenase subcomplex (2); Amino acid metabolism > amino acid degradation > branched-chain amino acids > branched-chain alpha-keto acid dehydrogenase complex > lipoamide acyltransferase component E2 (1); Amino acid metabolism > amino acid degradation > branched-chain amino acids > branched-chain alpha-keto acid dehydrogenase complex > dihydrolipoamide dehydrogenase component E3 (1)
